# Secondary metabolism > phenolics > flavonoid biosynthesis > flavonols > flavonol synthase

Organism: Olea europaea
Source: MapMan bin assignment (PLAZA 5.0)

Genes assigned to this bin (2):
- Oeu030045.1
- Oeu047932.1

Identifier: 9.2.2.6.1
Parent bin: Secondary metabolism > phenolics > flavonoid biosynthesis > flavonols
